L-serine biosynthesis in Rosellinia necatrix

Class: Amino-acid biosynthesis. Proteins placed by automatic annotation (unreviewed entries).

Sub-pathway: L-serine from 3-phospho-D-glycerate
Step 1 of 3: phosphoglycerate dehydrogenase (EC 1.1.1.95). Genes: SAMD00023353_0901420 (A0A1W2THQ7)
  (2R)-3-phosphoglycerate + NAD(+) = 3-phosphooxypyruvate + NADH + H(+) [RHEA:12641]
Step 2 of 3: phosphoserine transaminase (EC 2.6.1.52). Genes: A0A1W2TIL3
  O-phospho-L-serine + 2-oxoglutarate = 3-phosphooxypyruvate + L-glutamate [RHEA:14329]
  4-(phosphooxy)-L-threonine + 2-oxoglutarate = (R)-3-hydroxy-2-oxo-4-phosphooxybutanoate + L-glutamate [RHEA:16573]

Not placed at a step:
Other members. Genes: SAMD00023353_6000270 (A0A1W2TS67)
